Organism: Homo sapiens

Components:
1. U2AF2 (Splicing factor U2AF 65 kDa subunit, UniProt P26368)
2. SRSF4 (Serine/arginine-rich splicing factor 4, UniProt Q08170)
3. SREK1 (Splicing regulatory glutamine/lysine-rich protein 1, UniProt Q8WXA9)

hu.MAP: huMAP3_00398.1
Evidence: machine learning method evidence used in automatic assertion (ECO:0008004)

Complex: Predicted complex SREK1-SRSF4-U2AF2
Complex Portal accession: CPX-21083